Dimethylallyl diphosphate biosynthesis in Panstrongylus megistus

Class: Isoprenoid biosynthesis. Proteins placed by automatic annotation (unreviewed entries).

Sub-pathway: dimethylallyl diphosphate from isopentenyl diphosphate
Step 1 of 1: isopentenyl-diphosphate Delta-isomerase (EC 5.3.3.2). Genes: A0A069DQV6
  isopentenyl diphosphate = dimethylallyl diphosphate [RHEA:23284]
